# RNA biosynthesis > transcriptional regulation > transcription factor (HRT)

Organism: Setaria viridis
Source: MapMan bin assignment (PLAZA 5.0)

Genes assigned to this bin (2):
- LOC117845273 (protein EFFECTOR OF TRANSCRIPTION 2)
- LOC117841049 (protein EFFECTOR OF TRANSCRIPTION 2)

Identifier: 15.5.40
Parent bin: RNA biosynthesis > transcriptional regulation
